Organism: Mesonia hippocampi. Proteins placed by automatic annotation (unreviewed entries).

Sub-pathway: CMP-3-deoxy-D-manno-octulosonate from 3-deoxy-D-manno-octulosonate and CTP
Step 1 of 1: 3-deoxy-manno-octulosonate cytidylyltransferase (EC 2.7.7.38). Genes: kdsB (GGR32_001872, A0A840ERH8)
  3-deoxy-alpha-D-manno-oct-2-ulosonate + CTP = CMP-3-deoxy-beta-D-manno-octulosonate + diphosphate [RHEA:23448]

Pathway: CMP-3-deoxy-D-manno-octulosonate biosynthesis (nucleotide-sugar biosynthesis) in Mesonia hippocampi.
